# Vesicle trafficking > Golgi-ER retrograde trafficking > vesicle tethering > DSL1 tethering complex > component MIP2

Organism: Musa acuminata
Source: MapMan bin assignment (PLAZA 5.0)

Genes assigned to this bin (1):
- Ma01_g13460

Identifier: 22.2.3.2.3
Parent bin: Vesicle trafficking > Golgi-ER retrograde trafficking > vesicle tethering > DSL1 tethering complex
